# Galactose metabolism - Ruegeria pomeroyi
KEGG pathway sil00052
Organism: Ruegeria pomeroyi (Prokaryotes > Bacteria > Alphaproteobacteria > Ruegeria)
The steps and any description are KEGG's general ones. This genome's genes are matched to them by orthology.
Class: Metabolism > Carbohydrate metabolism

## Galactose degradation, Leloir pathway, galactose => alpha-D-glucose-1P (module M00632, partly present)
(1) D-Galactose <=> alpha-D-Galactose (R10619, EC 5.1.3.3). Catalysed by aldose 1-epimerase: galM (SPO0857).
(2) alpha-D-Galactose => alpha-D-Galactose 1-phosphate. Reaction R01092. No gene is listed for this step.
(3) alpha-D-Galactose 1-phosphate + UDP-glucose <=> UDP-alpha-D-galactose + D-Glucose 1-phosphate. Reaction R00955. No gene is listed for this step.
(4) UDP-alpha-D-galactose <=> UDP-glucose. UDP-glucose <=> UDP-alpha-D-galactose (R00291, EC 5.1.3.2). Catalysed by UDP-glucose 4-epimerase: SPO0796.

## Further reactions
* D-Galactonate => 2-Dehydro-3-deoxy-D-galactonate. D-Galactonate <=> 2-Dehydro-3-deoxy-D-galactonate + H2O (R03033, EC 4.2.1.6). Catalysed by galactonate dehydratase: SPOA0428.
* 2-Dehydro-3-deoxy-D-galactonate => 2-Dehydro-3-deoxy-6-phospho-D-galactonate. ATP + 2-Dehydro-3-deoxy-D-galactonate <=> ADP + 2-Dehydro-3-deoxy-6-phospho-D-galactonate (R03387, EC 2.7.1.58). Catalysed by 2-dehydro-3-deoxygalactonokinase: SPO0785.
* alpha-D-Glucose <=> alpha-D-Glucose 6-phosphate. ATP + alpha-D-Glucose <=> ADP + alpha-D-Glucose 6-phosphate (R01786, EC 2.7.1.2). Catalysed by glucokinase: SPO0864.
* D-Glucose 1-phosphate <=> alpha-D-Glucose 6-phosphate (R00959, EC 5.4.2.2). Catalysed by phosphomannomutase / phosphoglucomutase: algC (SPO0946).
